# Naphthalene degradation - Caulobacter flavus
KEGG pathway cfh00626
Organism: Caulobacter flavus (Prokaryotes > Bacteria > Alphaproteobacteria > Caulobacter)
The steps and any description are KEGG's general ones. This genome's genes are matched to them by orthology.
Class: Metabolism > Xenobiotics biodegradation and metabolism

Reactions
* Naphthalene => cis-1,2-Dihydronaphthalene-1,2-diol. Naphthalene + Oxygen + NADH + H+ <=> cis-1,2-Dihydronaphthalene-1,2-diol + NAD+ (R02968, EC 1.14.12.12). Catalysed by naphthalene 1,2-dioxygenase ferredoxin component: C1707_18695.
* Salicylate => 2,5-Dihydroxybenzoate. Salicylate + NADH + Oxygen + H+ <=> 2,5-Dihydroxybenzoate + NAD+ + H2O (R07709, EC 1.14.13.172). Catalysed by naphthalene 1,2-dioxygenase ferredoxin component: C1707_18695; salicylate 5-hydroxylase large subunit: C1707_18705; salicylate 5-hydroxylase small subunit: C1707_18700.
* Salicylate => 2,5-Dihydroxybenzoate. Salicylate + NADPH + Oxygen + H+ <=> 2,5-Dihydroxybenzoate + NADP+ + H2O (R07710, EC 1.14.13.172). Catalysed by naphthalene 1,2-dioxygenase ferredoxin component: C1707_18695; salicylate 5-hydroxylase large subunit: C1707_18705; salicylate 5-hydroxylase small subunit: C1707_18700.
* 1-Methylnaphthalene => cis-1,2-Dihydroxy-1,2-dihydro-8-methylnaphthalene. 1-Methylnaphthalene + Oxygen + NADH + H+ <=> cis-1,2-Dihydroxy-1,2-dihydro-8-methylnaphthalene + NAD+ (R06909, EC 1.14.12.12). Catalysed by naphthalene 1,2-dioxygenase ferredoxin component: C1707_18695.
* 1-Hydroxymethylnaphthalene => 1-Naphthaldehyde. 1-Hydroxymethylnaphthalene + NAD+ <=> 1-Naphthaldehyde + NADH + H+ (R06917, EC 1.1.1.1). Catalysed by S-(hydroxymethyl)glutathione dehydrogenase / alcohol dehydrogenase: C1707_00785, C1707_11505.
* (2-Naphthyl)methanol => 2-Naphthaldehyde. (2-Naphthyl)methanol + NAD+ <=> 2-Naphthaldehyde + NADH + H+ (R06927, EC 1.1.1.1). Catalysed by S-(hydroxymethyl)glutathione dehydrogenase / alcohol dehydrogenase: C1707_00785, C1707_11505.
* (2-Naphthyl)methanol => cis-1,2-Dihydroxy-1,2-dihydro-7-hydroxymethylnaphthalene. (2-Naphthyl)methanol + Oxygen + NADH + H+ <=> cis-1,2-Dihydroxy-1,2-dihydro-7-hydroxymethylnaphthalene + NAD+ (R06930, EC 1.14.12.12). Catalysed by naphthalene 1,2-dioxygenase ferredoxin component: C1707_18695.
* 2-Methylnaphthalene => cis-1,2-Dihydroxy-1,2-dihydro-7-methylnaphthalene. 2-Methylnaphthalene + Oxygen + NADH + H+ <=> cis-1,2-Dihydroxy-1,2-dihydro-7-methylnaphthalene + NAD+ (R06937, EC 1.14.12.12). Catalysed by naphthalene 1,2-dioxygenase ferredoxin component: C1707_18695.
